GMP biosynthesis via salvage pathway in Grimontia indica

Class: Purine metabolism. Proteins placed by automatic annotation (unreviewed entries).

Sub-pathway: GMP from guanine
Step 1 of 1: hypoxanthine phosphoribosyltransferase (EC 2.4.2.8); xanthine phosphoribosyltransferase (EC 2.4.2.22). Genes: gpt (D515_04429, R1I979)
  IMP + diphosphate = hypoxanthine + 5-phospho-alpha-D-ribose 1-diphosphate [RHEA:17973]
  GMP + diphosphate = guanine + 5-phospho-alpha-D-ribose 1-diphosphate [RHEA:25424]
  XMP + diphosphate = xanthine + 5-phospho-alpha-D-ribose 1-diphosphate [RHEA:10800]

Not placed at a step:
Member: inosine kinase (EC 2.7.1.73). Genes: gsk (D515_02165, R1GS88)
  guanosine + ATP = GMP + ADP + H(+) [RHEA:27710]
  inosine + ATP = IMP + ADP + H(+) [RHEA:21140]
